Tetrahydrobiopterin biosynthesis in Bubo bubo

Class: Cofactor biosynthesis. Proteins placed by automatic annotation (unreviewed entries).

Other members. Genes: ENSBOBG00000007239.1 (A0A8C0EYQ2)
